MapMan bin: Chromatin organisation > DNA methylation > RNA-directed DNA methylation (RdDM) pathway > downstream SUVH-DNAJ methylation reader complex
Species: Solanum tuberosum
Database: MapMan bin assignment (PLAZA 5.0)
Identifier: 12.5.1.16
Parent bin: Chromatin organisation > DNA methylation > RNA-directed DNA methylation (RdDM) pathway
Child terms with annotated genes: Chromatin organisation > DNA methylation > RNA-directed DNA methylation (RdDM) pathway > downstream SUVH-DNAJ methylation reader complex > methylated DNA binding component SUVH1/3 (2); Chromatin organisation > DNA methylation > RNA-directed DNA methylation (RdDM) pathway > downstream SUVH-DNAJ methylation reader complex > chaperone component DNAJ1/2 (5)

Chromatin organisation > DNA methylation > RNA-directed DNA methylation (RdDM) pathway > downstream SUVH-DNAJ methylation reader complex > methylated DNA binding component SUVH1/3 (2):
LOC102579046, LOC102601580

Chromatin organisation > DNA methylation > RNA-directed DNA methylation (RdDM) pathway > downstream SUVH-DNAJ methylation reader complex > chaperone component DNAJ1/2 (5):
LOC102580540, LOC102584298, LOC102587973, LOC102593259, LOC107061266
